Organism: Populus trichocarpa
Source: PlantGSEA

Genes (1):
- Potri.001G360600

Set: KEGG_GLYCOPROTEIN_2-BETA-D-XYLOSYLTRANSFERASE
glycoprotein 2-beta-D-xylosyltransferase
